Organism: Aquilegia oxysepala
Source: MapMan bin assignment (PLAZA 5.0)

Component E1 (3):
Aqoxy144s005, Aqoxy4G00199, Aqoxy4G03003

Component E2 (3):
Aqoxy144s006, Aqoxy2G01463, Aqoxy3G00551

Dihydrolipoamide component E3 (2):
Aqoxy144s007, Aqoxy2G02579

MapMan bin: Cellular respiration > tricarboxylic acid cycle > 2-oxoglutarate dehydrogenase complex
Identifier: 2.3.4
Parent bin: Cellular respiration > tricarboxylic acid cycle
Child terms with annotated genes: Cellular respiration > tricarboxylic acid cycle > 2-oxoglutarate dehydrogenase complex > component E1 (3); Cellular respiration > tricarboxylic acid cycle > 2-oxoglutarate dehydrogenase complex > component E2 (3); Cellular respiration > tricarboxylic acid cycle > 2-oxoglutarate dehydrogenase complex > dihydrolipoamide dehydrogenase component E3 (2)
